EMBL GEMs Moraxella atlantae NBRC 14588: Reactions with no subsystem
Organism: Moraxella atlantae NBRC 14588
11 reactions and 5 genes.

reaction | equation | compartment | EC | gene rule | PMID
CYSS2 | O-Acetyl-L-serine + Thiosulfate => Acetate + S-Sulfo-L-cysteine | cytosol | 2.5.1.47 | WP_079352192.1 | -
GRXR: Glutaredoxin reductase | Glutaredoxin (oxidized) + 2 Reduced glutathione => Glutaredoxin (reduced) + Oxidized glutathione | cytosol | 1.8.4.2 | WP_067055056.1 | -
GTHPe_1: Glutathione peroxidase | Oxidized glutathione + 2 H2O <=> 2 Reduced glutathione + Hydrogen peroxide | extracellular space | - | WP_067058955.1 | -
KAT2: 3-ketoacyl-CoA thiolase | 3-Oxohexanoyl-CoA + CoA => Acetyl-CoA + Butanoyl-CoA | cytosol | 2.3.1.9 | WP_067058211.1 or WP_067058218.1 | -
KAT3: 3-ketoacyl-CoA thiolase | 3-Oxooctanoyl-CoA + CoA => Acetyl-CoA + Hexanoyl-CoA (n-C6:0CoA) | cytosol | 2.3.1.9 | WP_067058211.1 | -
KAT4: 3-ketoacyl-CoA thiolase | 3-Oxodecanoyl-CoA + CoA => Acetyl-CoA + Octanoyl-CoA (n-C8:0CoA) | cytosol | 2.3.1.9 | WP_067058211.1 | -
KAT5: 3-ketoacyl-CoA thiolase | 3-Oxododecanoyl-CoA + CoA => Acetyl-CoA + Decanoyl-CoA (n-C10:0CoA) | cytosol | 2.3.1.9 | WP_067058211.1 | -
KAT6: 3-ketoacyl-CoA thiolase | 3-Oxotetradecanoyl-CoA + CoA => Acetyl-CoA + Dodecanoyl-CoA (n-C12:0CoA) | cytosol | 2.3.1.9 | WP_067058211.1 | -
KAT7: 3-ketoacyl-CoA thiolase | 3-Oxohexadecanoyl-CoA + CoA => Acetyl-CoA + Tetradecanoyl-CoA (n-C14:0CoA) | cytosol | 2.3.1.9 | WP_067058211.1 | -
NCTPPRT: Nicotinate phosphoribosyltransferase | Nicotinate D-ribonucleotide + Diphosphate <=> H+ + Nicotinate + 5-Phospho-alpha-D-ribose 1-diphosphate | cytosol | - | - | -
Growth: Biomass reaction | 0.000215957 10-Formyltetrahydrofolate + 0.497466 L-Alanine + 0.000215957 S-Adenosyl-L-methionine + 0.286451 L-Arginine + 0.233442 L-Asparagine + 0.233442 L-Aspartate + 52.4155 ATP + 0.00504062 Calcium + 0.00504062 Chloride + 0.000557809 CoA + 9.68419e-05 Co2+ + 0.129292 CTP + 0.000686609 Cu2+ + 0.0886878 L-Cysteine + 0.0253397 DATP + 0.0261638 DCTP + 0.0261638 DGTP + 0.0253397 DTTP + 0.000215957 FAD + 0.00650293 Fe2+ + 0.00756142 Fe3+ + 0.254849 L-Glutamine + 0.254849 L-Glutamate + 0.59329 Glycine + 0.208303 GTP + 47.0666 H2O + 0.0917461 L-Histidine + 0.281354 L-Isoleucine + 0.189029 Potassium + 0.436303 L-Leucine + 0.332324 L-Lysine + 0.148832 L-Methionine + 0.00840103 Magnesium + 0.000215957 5,10-Methylenetetrahydrofolate + 0.000669178 Mn2+ + 9.68419e-05 Menaquinol 8 + 0.00177318 NAD+ + 0.000432883 NADP+ + 0.179414 L-Phenylalanine + 0.214074 L-Proline + 0.000215957 Pyridoxal 5'-phosphate + 0.000215957 Riboflavin + 0.208977 L-Serine + 0.004201 Sulfate + 0.000215957 5,6,7,8-Tetrahydrofolate + 0.000215957 Thiamine diphosphate + 0.245675 L-Threonine + 0.0550478 L-Tryptophan + 0.133541 L-Tyrosine + 0.0968419 Undecaprenyl-diphospho-N-acetylmuramoyl-(N-acetylglucosamine)-L-ala-D-glu-meso-2,6-diaminopimeloyl-D-ala-D-ala + 0.139553 UTP + 0.409798 L-Valine + 0.000330231 Zinc => 52.2462 ADP + 52.2462 H+ + 52.242 Phosphate + 0.749462 Diphosphate | cytosol | - | - | -

Genes: WP_079352192.1, WP_067055056.1, WP_067058955.1, WP_067058211.1, WP_067058218.1